One subsystem of EMBL GEMs Meiothermus cerbereus DSM 11376, a genome-scale metabolic model of Meiothermus cerbereus DSM 11376: 72 reactions and 66 genes.
The model file names no subsystems; reactions are grouped by the subsystem or pathway that their identifiers have in BiGG, VMH, KEGG or MetaCyc, so a group may be only a fragment of its pathway.

1. 5-dehydro-D-gluconate reductase, EC 1.1.1.69
   5-Dehydro-D-gluconate + H+ + NADPH ⇌ D-Gluconate + NADP+  (cytosol)
   Genes: WP_027877307.1 or WP_027877377.1

2. Acetate-CoA ligase (ADP-forming), EC 6.2.1.13
   ATP + CoA + Propionate (n-C3:0) → ADP + Phosphate + Propanoyl-CoA  (cytosol)
   Genes: WP_027875945.1

3. N-acetylmuramate 6-phosphate hydrolase, EC 4.2.1.126
   N-acetylmuramate 6-phosphate + H2O → N-Acetyl-D-glucosamine 6-phosphate + D-Lactate  (cytosol)

4. N-acetylmannosamine 6-phosphate epimerase, EC 5.1.3.9
   N-Acetyl-D-mannosamine 6-phosphate ⇌ N-Acetyl-D-glucosamine 6-phosphate  (cytosol)

5. Aldehyde dehydrogenase (butanal, NAD)
   Butanal + H2O + NAD+ → Butyrate (n-C4:0) + 2 H+ + NADH  (cytosol)
   Genes: WP_027875959.1

6. Butyraldehyde:ferredoxin oxidoreductase
   Butanal + H2O + Ferredoxin (oxidized form 4:2) ⇌ Butyrate (n-C4:0) + 3 H+ + Ferredoxin (reduced form 4:2)  (cytosol)

7. 3-methyl-2-oxopentanoate dehydrogenase (ferredoxin)
   (S)-3-Methyl-2-oxopentanoate + CoA + Ferredoxin (oxidized form 4:2) ⇌ CO2 + H+ + 2-Methylbutanoyl-CoA + Ferredoxin (reduced form 4:2)  (cytosol)

8. Allantoate amidohydrolase, EC 3.5.3.9
   Allantoate + 2 H+ + 2 H2O → CO2 + 2 Ammonium + (-)-Ureidoglycolate  (cytosol)
   Genes: WP_027876660.1

9. N-acetyl-D-mannosamine kinase, EC 2.7.1.60
   N-Acetyl-D-mannosamine + ATP → N-Acetyl-D-mannosamine 6-phosphate + ADP + H+  (cytosol)

10. L-fucose isomerase, EC 5.3.1.3
   D Arabinose ⇌ D-Ribulose  (cytosol)
   Genes: WP_027876735.1

11. 3,5-cyclic-nucleotide phosphodiesterase
   H2O + Cyclic diguanosine monophosphate → H+ + 5-Phosphoguanylyl(3->5)guanosine  (cytosol)
   Genes: WP_027876645.1 or WP_027877150.1 or WP_027877950.1 or WP_027878255.1 or WP_051529373.1 or WP_084495967.1

12. Cytidine hydrolase, EC 3.2.2.8
   Cytidine + H2O → Cytosine + D-Ribose  (cytosol)
   Genes: WP_027876360.1

13. Ribokinase, EC 2.7.1.15
   ATP + D-Ribose → ADP + H+ + Alpha-D-Ribose 5-phosphate  (cytosol)
   Genes: WP_027876361.1 or WP_027876960.1 or WP_027877180.1

14. Phosphopentomutase, EC 5.4.2, 5.4.2.2, 5.4.2.7
   Alpha-D-Ribose 1-phosphate ⇌ Alpha-D-Ribose 5-phosphate  (cytosol)
   Genes: WP_027876864.1 or WP_027877956.1 or WP_036259103.1

15. Deoxyribokinase, EC 2.7.1.15
   ATP + Deoxyribose → 2-Deoxy-D-ribose 5-phosphate + ADP + H+  (cytosol)
   Genes: WP_027877180.1

16. Deoxyribose-phosphate aldolase, EC 4.1.2.4
   2-Deoxy-D-ribose 5-phosphate → Acetaldehyde + Glyceraldehyde 3-phosphate  (cytosol)
   Genes: WP_027875958.1

17. Aldehyde dehydrogenase (acetaldehyde, NAD), EC 1.2.1.5
   Acetaldehyde + H2O + NAD+ → Acetate + 2 H+ + NADH  (cytosol)
   Genes: WP_027875959.1 or WP_027877429.1

18. Tagatose-bisphosphate aldolase, EC 4.1.2.40
   D-Tagatose 1,6-biphosphate ⇌ Dihydroxyacetone phosphate + Glyceraldehyde 3-phosphate  (cytosol)
   Genes: WP_027876061.1

19. Alkaline phosphatase, EC 3.1.3.2
   Dihydroxyacetone phosphate + H2O → Dihydroxyacetone + Phosphate  (cytosol)
   Genes: WP_027877916.1

20. Phosphopentomutase 2 (deoxyribose), EC 5.4.2.7
   2-Deoxy-D-ribose 1-phosphate ⇌ 2-Deoxy-D-ribose 5-phosphate  (cytosol)
   Genes: WP_027876864.1

21. Fructose-1-phosphate kinase, EC 2.7.1.56
   ATP + D-Fructose 1-phosphate → ADP + D-Fructose 1,6-bisphosphate + H+  (cytosol)

22. A-galactosidase (melibiose), EC 3.2.1.22
   H2O + Melibiose → D-Galactose + D-Glucose  (cytosol)
   Genes: WP_027877119.1 or WP_027877198.1

23. Galactokinase, EC 2.7.1.6
   ATP + D-Galactose ⇌ ADP + Alpha-D-Galactose 1-phosphate + H+  (cytosol)
   Genes: WP_036258953.1

24. Glucarate dehydratase, EC 4.2.1.40
   D-Glucarate → 5-Dehydro-4-deoxy-D-glucarate + H2O  (cytosol)

25. 5-dehydro-4-deoxyglucarate aldolase, EC 4.1.2.20
   5-Dehydro-4-deoxy-D-glucarate → 2-Hydroxy-3-oxopropanoate + Pyruvate  (cytosol)

26. Tartronate semialdehyde reductase, EC 1.1.1.60
   2-Hydroxy-3-oxopropanoate + H+ + NADH ⇌ (R)-Glycerate + NAD+  (cytosol)
   Genes: WP_027877368.1

27. Galactitol-1-phosphate dehydrogenase, EC 1.1.1.251, 1.1.1.
   Galactitol 1-phosphate + NAD+ ⇌ H+ + NADH + D-Tagatose 6-phosphate  (cytosol)
   Genes: WP_027876784.1

28. Phosphofructokinase, EC 2.7.1.56
   ATP + D-Tagatose 6-phosphate → ADP + H+ + D-Tagatose 1,6-biphosphate  (cytosol)
   Genes: WP_027877855.1

29. Glycerol kinase, EC 2.7.1.30
   ATP + Glycerol → ADP + Glycerol 3-phosphate + H+  (cytosol)
   Genes: WP_027876744.1

30. Hydroxypyruvate reductase (NADH), EC 1.1.1.81
   H+ + Hydroxypyruvate + NADH → (R)-Glycerate + NAD+  (cytosol)
   Genes: WP_027876378.1 or WP_027876966.1

31. L-idonate 5-dehydrogenase, EC 1.1.1.366
   5-Dehydro-D-gluconate + H+ + NADH ⇌ L-Idonate + NAD+  (cytosol)

32. B-galactosidase, EC 3.2.1.23
   H2O + Lactose → D-Galactose + D-Glucose  (cytosol)
   Genes: WP_027877199.1

33. B-galactosidase, EC 3.2.1.23
   H2O + Lactose → D-Galactose + D-Glucose  (periplasm)
   Genes: WP_027878484.1

34. Lactaldehyde dehydrogenase, EC 1.2.1.22
   H2O + L-Lactaldehyde + NAD+ → 2 H+ + L-Lactate + NADH  (cytosol)
   Genes: WP_027875959.1

35. Lacaldehyde reductase (S-propane-1,2-diol forming), EC 1.1.1.77
   H+ + L-Lactaldehyde + NADH ⇌ (S)-Propane-1,2-diol + NAD+  (cytosol)

36. 2-methylcitrate dehydratase, EC 4.2.1.79
   2-Methylcitrate → Cis-2-Methylaconitate + H2O  (cytosol)

37. 2-methylisocitrate dehydratase, EC 4.2.1.99
   Cis-2-Methylaconitate + H2O ⇌ Methylisocitrate  (cytosol)
   Genes: WP_027877817.1

38. Methylmalonyl-CoA mutase, EC 5.4.99.2
   Succinyl-CoA → (R)-Methylmalonyl-CoA  (cytosol)
   Genes: WP_027876578.1 and WP_027877731.1

39. Methylmalonyl-CoA epimerase, EC 5.1.99.1
   (R)-Methylmalonyl-CoA ⇌ (S)-Methylmalonyl-CoA  (cytosol)
   Genes: WP_027876153.1

40. Methylmalonyl-CoA decarboxylase, EC 4.1.1.9
   H+ + (S)-Methylmalonyl-CoA → CO2 + Propanoyl-CoA  (cytosol)

41. Maltose trehalose isomerase, EC 5.4.99.16
   Trehalose ⇌ Maltose  (cytosol)
   Genes: WP_027876339.1

42. Amylomaltase (maltotriose), EC 2.4.1.25
   Maltose + Maltotriose → D-Glucose + Maltotetraose  (cytosol)
   Genes: WP_027877136.1

43. Amylomaltase (maltotetraose), EC 2.4.1.25
   Maltose + Maltotetraose → D-Glucose + Maltopentaose  (cytosol)
   Genes: WP_027877136.1

44. Amylomaltase (maltopentaose), EC 2.4.1.25
   Maltose + Maltopentaose → D-Glucose + Maltohexaose  (cytosol)
   Genes: WP_027877136.1

45. Amylomaltase (maltohexaose), EC 2.4.1.25
   Maltose + Maltohexaose → D-Glucose + Maltoheptaose  (cytosol)
   Genes: WP_027877136.1

46. Maltodextrin glucosidase (maltoheptaose), EC 3.2.1.20
   H2O + Maltoheptaose → D-Glucose + Maltohexaose  (cytosol)
   Genes: WP_027876340.1 or WP_027877119.1

47. Maltodextrin glucosidase (maltohexaose), EC 3.2.1.20
   H2O + Maltohexaose → D-Glucose + Maltopentaose  (cytosol)
   Genes: WP_027876340.1 or WP_027877119.1

48. Maltodextrin glucosidase (maltopentaose), EC 3.2.1.74
   H2O + Maltopentaose → D-Glucose + Maltotetraose  (cytosol)
   Genes: WP_027876340.1 or WP_027877119.1

49. Maltodextrin glucosidase (maltotetraose)
   H2O + Maltotetraose → D-Glucose + Maltotriose  (cytosol)
   Genes: WP_027876340.1 or WP_027877119.1 or WP_027878333.1

50. Maltodextrin glucosidase (maltotriose), EC 3.2.1.20
   H2O + Maltotriose → D-Glucose + Maltose  (cytosol)
   Genes: WP_027876340.1 or WP_027877119.1 or WP_027878333.1

51. Phenylacetate-CoA ligase, EC 6.2.1.30
   ATP + CoA + Phenylacetic acid → AMP + Phenylacetyl-CoA + Diphosphate  (cytosol)
   Genes: WP_027877375.1

52. Ring 1,2-phenylacetyl-CoA epoxidase (NADPH)
   H+ + NADPH + O2 + Phenylacetyl-CoA → H2O + NADP+ + Ring 1,2-epoxyphenylacetyl-CoA  (cytosol)

53. Ring 1,2-epoxyphenylacetyl-CoA isomerase (oxepin-CoA forming)
   Ring 1,2-epoxyphenylacetyl-CoA ⇌ 2-oxepin-2(3H)-ylideneacetyl-CoA  (cytosol)
   Genes: WP_027876668.1

54. Oxepin-CoA hydrolase/ 3-oxo-5,6-dehydrosuberyl-CoA semialdehyde dehydrogenase (NADP+)
   2-oxepin-2(3H)-ylideneacetyl-CoA + 2 H2O + NADP+ → 3-oxo-5,6-dehydrosuberyl-CoA + 2 H+ + NADPH  (cytosol)
   Genes: WP_027878419.1

55. 3-oxo-5,6-dehydrosuberyl-CoA thiolase, EC 2.3.1.223
   3-oxo-5,6-dehydrosuberyl-CoA + CoA → 2,3-dehydroadipyl-CoA + Acetyl-CoA  (cytosol)
   Genes: WP_027876668.1 and WP_027877378.1

56. 2,3-dehydroadipyl-CoA hydratase, EC 4.2.1.17
   2,3-dehydroadipyl-CoA + H2O ⇌ (3S)-3-Hydroxyadipyl-CoA  (cytosol)
   Genes: WP_027876667.1

57. 3-hydroxyadipyl-CoA dehydrogenase (NAD+), EC 1.1.1.35
   (3S)-3-Hydroxyadipyl-CoA + NAD+ ⇌ H+ + NADH + 3-Oxoadipyl-CoA  (cytosol)
   Genes: WP_027877384.1

58. Phosphoglycolate phosphatase, EC 3.1.3.18
   2-Phosphoglycolate + H2O → Glycolate + Phosphate  (cytosol)
   Genes: WP_027875932.1 or WP_027877710.1 or WP_027878401.1

59. Glycolate oxidase
   Glycolate + Ubiquinone-8 → Glyoxylate + Ubiquinol-8  (cytosol)
   Genes: (WP_027877260.1 and WP_027877261.1) or (WP_027876471.1 and WP_027877259.1 and WP_027877261.1)

60. Glycolate oxidase
   Glycolate + Menaquinone 8 → Glyoxylate + Menaquinol 8  (cytosol)
   Genes: (WP_027877260.1 and WP_027877261.1) or (WP_027876471.1 and WP_027877259.1 and WP_027877261.1)

61. Glycolate oxidase
   2-Demethylmenaquinone 8 + Glycolate → 2-Demethylmenaquinol 8 + Glyoxylate  (cytosol)
   Genes: (WP_027877260.1 and WP_027877261.1) or (WP_027876471.1 and WP_027877259.1 and WP_027877261.1)

62. Phosphoglucomutase, EC 5.4.2.5
   D-Glucose 1-phosphate ⇌ D-Glucose 6-phosphate  (cytosol)
   Genes: WP_027876574.1 or WP_027877908.1 or WP_027878515.1 or WP_036259103.1

63. Phosphomannomutase, EC 5.4.2.8
   D-Mannose 1-phosphate ⇌ D-Mannose 6-phosphate  (cytosol)
   Genes: WP_036259103.1

64. Mannose-6-phosphate isomerase, EC 5.3.1.8
   D-Mannose 6-phosphate ⇌ D-Fructose 6-phosphate  (cytosol)
   Genes: WP_027877493.1 or WP_027878240.1

65. Sucrose hydrolyzing enzyme, EC 3.2.1.48
   H2O + Sucrose → D-Fructose + D-Glucose  (cytosol)
   Genes: WP_027876340.1

66. Hexokinase (D-fructose:ATP), EC 2.7.1.4
   ATP + D-Fructose → ADP + D-Fructose 6-phosphate + H+  (cytosol)
   Genes: WP_027876060.1 or WP_027876482.1

67. Trehalose-6-phosphate hydrolase, EC 3.2.1.93
   H2O + Alpha,alpha'-Trehalose 6-phosphate → D-Glucose 6-phosphate + D-Glucose  (cytosol)
   Genes: WP_027876340.1

68. Alpha,alpha-trehalase, EC 3.2.1.28
   H2O + Trehalose → 2 D-Glucose  (cytosol)
   Genes: WP_027877960.1

69. UDPglucose 4-epimerase, EC 5.1.3.2
   UDPglucose ⇌ UDPgalactose  (cytosol)
   Genes: WP_027877895.1 or WP_027878277.1

70. Uridine hydrolase, EC 3.2.2.3
   H2O + Uridine → D-Ribose + Uracil  (cytosol)
   Genes: WP_027876360.1

71. Formyl-CoA Transferase, EC 2.8.3.16
   Formyl-CoA + Oxalate ⇌ Formate + Oxalyl-CoA  (cytosol)
   Genes: WP_027878278.1

72. Oxalyl-CoA decarboxylase, EC 4.1.1.8
   H+ + Oxalyl-CoA → CO2 + Formyl-CoA  (cytosol)

Genes: WP_027877307.1, WP_027877377.1, WP_027875945.1, WP_027875959.1, WP_027877429.1, WP_027877916.1, WP_027876660.1, WP_027877136.1, WP_027876735.1, WP_027876645.1, WP_027877150.1, WP_027877950.1, WP_027878255.1, WP_051529373.1, WP_084495967.1, WP_027876360.1, WP_027876667.1, WP_027877180.1, WP_027875958.1, WP_027878278.1, WP_036258953.1, WP_027877119.1, WP_027877198.1, WP_027876784.1, WP_027877260.1, WP_027877261.1, WP_027876471.1, WP_027877259.1, WP_027876744.1, WP_027877384.1, WP_027876060.1, WP_027876482.1, WP_027876378.1, WP_027876966.1, WP_027877199.1, WP_027878484.1, WP_027877493.1, WP_027878240.1, WP_027877817.1, WP_027876340.1, WP_027878333.1, WP_027876153.1, WP_027876578.1, WP_027877731.1, WP_027876339.1, WP_027878419.1, WP_027876668.1, WP_027877378.1, WP_027877375.1, WP_027877855.1, WP_027875932.1, WP_027877710.1, WP_027878401.1, WP_027876574.1, WP_027877908.1, WP_027878515.1, WP_036259103.1, WP_027876864.1, WP_027877956.1, WP_027876361.1, WP_027876960.1, WP_027876061.1, WP_027877960.1, WP_027877368.1, WP_027877895.1, WP_027878277.1

Subsystem: Alternate Carbon Metabolism